Protein modification > lipidation > glycophosphatidylinositol (GPI) anchor addition > GPI pre-assembly > phosphodiesterase (PIG-O)
Brassica rapa, MapMan bin assignment (PLAZA 5.0)

Identifier: 18.3.4.1.8
Parent bin: Protein modification > lipidation > glycophosphatidylinositol (GPI) anchor addition > GPI pre-assembly

Genes assigned to this bin (1):
- BraA10t44274Z
